Target: Ccdc124
Organism: Mus musculus (translated from human by orthology)
Evidence: text mining, prediction, high-throughput screens or automatic expansion of pathway diagrams; not curated as such by hand
Identifier: Q9D8X2
Protein name: Coiled-coil domain-containing protein 124

Text-mined or predicted regulation:
Transcription factors without a cited paper, each regulates transcription of Ccdc124: Atf3, Myc, Nr3c1, Rad21, Six5, Smc3, Yy1 [ENCODE-proximal]; Ctcf [ENCODE-proximal, PAZAR, DoRothEA confidence D]; Egr1, Ets1, Foxa1, Gata3, Stat1, Tfap2c, Znf263 [PAZAR, DoRothEA confidence D]; Tfdp1 [ReMap, DoRothEA confidence D]